AGORA2 Mediterraneibacter massiliensis DSM 100837: Peptide metabolism
Organism: Mediterraneibacter massiliensis DSM 100837
18 reactions and 1 gene.
Reactions are grouped by the subsystem they have in other AGORA2 strains.

1. Hydrolysis of L-alanyl-L-aspartate (ALAASP1c), EC 3.4.11.23
   L-alanyl-L-aspartate + H2O <-> L-alanine + L-aspartate  (cytoplasm)
   Genes: BN3282_RS05620

2. Hydrolysis of L-alanyl-L-glutamine (ALAGLN1c), EC 3.4.11.23
   L-alanyl-L-glutamine + H2O <-> L-alanine + L-glutamine  (cytoplasm)
   Genes: BN3282_RS05620

3. Hydrolysis of L-alanyl-L-glutamate (ALAGLU1c), EC 3.4.11.23
   L-alanyl-L-glutamate + H2O <-> L-alanine + L-glutamate  (cytoplasm)
   Genes: BN3282_RS05620

4. Hydrolysis of L-alanylglycine (ALAGLY1c), EC 3.4.11.23
   L-alanylglycine + H2O <-> L-alanine + Glycine  (cytoplasm)
   Genes: BN3282_RS05620

5. Hydrolysis of L-alanyl-L-histidine (ALAHIS1c), EC 3.4.11.23
   L-alanyl-L-histidine + H2O <-> L-alanine + L-histidine  (cytoplasm)
   Genes: BN3282_RS05620

6. Hydrolysis of L-alanyl-L-leucine (ALALEU1c), EC 3.4.11.23
   L-alanyl-L-leucine + H2O <-> L-alanine + L-leucine  (cytoplasm)
   Genes: BN3282_RS05620

7. Hydrolysis of L-alanyl-L-threonine (ALATHR1c), EC 3.4.11.23
   L-alanyl-L-threonine + H2O <-> L-alanine + L-threonine  (cytoplasm)
   Genes: BN3282_RS05620

8. Hydrolysis of L-methionyl-L-alanine (METALA1c), EC 3.4.11.23
   H2O + L-methionyl-L-alanine <-> L-alanine + L-methionine  (cytoplasm)
   Genes: BN3282_RS05620

9. Hydrolysis of Glycyl-L-methionine (GLYMET1c), EC 3.4.11.23
   Glycyl-L-methionine + H2O <-> Glycine + L-methionine  (cytoplasm)
   Genes: BN3282_RS05620

10. Hydrolysis of Glycyl-L-asparagine (GLYASN1c), EC 3.4.11.23
   Glycyl-L-asparagine + H2O <-> L-asparagine + Glycine  (cytoplasm)
   Genes: BN3282_RS05620

11. Hydrolysis of Glycyl-L-aspartate (GLYASP1c), EC 3.4.11.23
   Glycyl-L-aspartate + H2O <-> L-aspartate + Glycine  (cytoplasm)
   Genes: BN3282_RS05620

12. Hydrolysis of Glycyl-L-glutamine (GLYGLN1c), EC 3.4.11.23
   Glycyl-L-glutamine + H2O <-> L-glutamine + Glycine  (cytoplasm)
   Genes: BN3282_RS05620

13. Hydrolysis of Glycyl-L-glutamate (GLYGLU1c), EC 3.4.11.23
   Glycyl-L-glutamate + H2O <-> L-glutamate + Glycine  (cytoplasm)
   Genes: BN3282_RS05620

14. Hydrolysis of Glycylleucine (GLYLEUHYDROc), EC 3.4.11.2
   Glycylleucine + H2O <-> Glycine + L-leucine  (cytoplasm)
   Genes: BN3282_RS05620

15. Hydrolysis of Glycylphenylalanine (GLYPHEHYc), EC 3.4.11.2
   Glycylphenylalanine + H2O <-> Glycine + L-phenylalanine  (cytoplasm)
   Genes: BN3282_RS05620

16. Hydrolysis of Prolylglycine (GLYPROPRO1c), EC 3.4.13.18
   Glycylproline + H2O <-> Glycine + L-proline  (cytoplasm)
   Genes: BN3282_RS05620

17. Hydrolysis of Glycyl-L-tyrosine (GLYTYR1c), EC 3.4.11.23
   Glycyl-L-tyrosine + H2O <-> Glycine + L-tyrosine  (cytoplasm)
   Genes: BN3282_RS05620

18. Gly-Cys aminopeptidase (AMPTASEGC)
   Gly-Cys + H2O -> L-cysteine + Glycine  (cytoplasm)
   Genes: BN3282_RS05620